H. pylori 26695 O-antigen biosynthesis in Scytosiphon promiscuus
Subsystem of 16bestgem Scytosiphon promiscuus MALE, a genome-scale metabolic model of Scytosiphon promiscuus. It holds 3 reactions and 1 gene.

1. RXN2DNV-27
   UDP-α-D-galactose + α-D-GlcNAc-(1→2)-[α-D,D-Hep-(1→3)]3-α-D-Glu-(1→3)-[α-D-Glu-(1→6)]3-α-D,D-Hep-(1→3)-β-L-Fuc-(1→3)-α-D-GlcNAc-diphospho-ditrans,octacis-undecaprenol => β-D-Gal-(1→4)-α-D-GlcNAc-(1→2)-[α-D,D-Hep-(1→3)]3-α-D-Glu-(1→3)-[α-D-Glu-(1→6)]3-α-D,D-Hep-(1→3)-β-L-Fuc-(1→3)-α-D-GlcNAc-diphospho-ditrans,octacis-undecaprenol + H+ + UDP  (cytosol)
   Genes: S_promiscuus_M_contig1_547_1

2. RXN2DNV-30
   UDP-α-D-galactose + α-D-GlcNAc-(1→2)-β-D-Gal-(1→4)-[α-L-Fuc-(1→3)]-α-D-GlcNAc-(1→2)-[α-D,D-Hep-(1→3)]3-α-D-Glu-(1→3)-[α-D-Glu-(1→6)]3-α-D,D-Hep-(1→3)-β-L-Fuc-(1→3)-α-D-GlcNAc-diphospho-ditrans,octacis-undecaprenol => UDP + β-D-Gal-(1→4)-α-D-GlcNAc-(1→2)-β-D-Gal-(1→4)-[α-L-Fuc-(1→3)]-α-D-GlcNAc-(1→2)-[α-D,D-Hep-(1→3)]3-α-D-Glu-(1→3)-[α-D-Glu-(1→6)]3-α-D,D-Hep-(1→3)-β-L-Fuc-(1→3)-α-D-GlcNAc-diphospho-ditrans,octacis-undecaprenol + H+  (cytosol)
   Genes: S_promiscuus_M_contig1_547_1

3. RXN2DNV-33
   UDP-α-D-galactose + β-D-GlcNAc-(1→3)-{β-D-Gal-(1→4)-[α-L-Fuc-(1→3)]-α-D-GlcNAc-(1→2)}2-[α-D,D-Hep-(1→3)]3-α-D-Glu-(1→3)-[α-D-Glu-(1→6)]3-α-D,D-Hep-(1→3)-β-L-Fuc-(1→3)-α-D-GlcNAc-diphospho-ditrans,octacis-undecaprenol => β-D-Gal-(1→4)-β-D-GlcNAc-(1→3)-{β-D-Gal-(1→4)-[α-L-Fuc-(1→3)]-α-D-GlcNAc-(1→2)}2-[α-D,D-Hep-(1→3)]3-α-D-Glu-(1→3)-[α-D-Glu-(1→6)]3-α-D,D-Hep-(1→3)-β-L-Fuc-(1→3)-α-D-GlcNAc-diphospho-ditrans,octacis-undecaprenol + H+ + UDP  (cytosol)
   Genes: S_promiscuus_M_contig1_547_1